Organism: Pectobacterium fontis. Proteins placed by automatic annotation (unreviewed entries).

Sub-pathway: L-homoserine from L-aspartate
Step 1 of 3: aspartate kinase (EC 2.7.2.4). Genes: OI69_05425 (A0A7V8IKM9)
  L-aspartate + ATP = 4-phospho-L-aspartate + ADP [RHEA:23776]
Step 1 of 3: aspartate kinase (EC 2.7.2.4); homoserine dehydrogenase (EC 1.1.1.3). Genes: metL (OI69_16195, A0A7V8IGM5), thrA (OI69_06350, A0A7V8IK00)
  L-aspartate + ATP = 4-phospho-L-aspartate + ADP [RHEA:23776]
  L-homoserine + NAD(+) = L-aspartate 4-semialdehyde + NADH + H(+) [RHEA:15757]
  L-homoserine + NADP(+) = L-aspartate 4-semialdehyde + NADPH + H(+) [RHEA:15761]
Step 2 of 3: aspartate-semialdehyde dehydrogenase (EC 1.2.1.11). Genes: asd (OI69_15980, A0A7V8IGY0)
  L-aspartate 4-semialdehyde + phosphate + NADP(+) = 4-phospho-L-aspartate + NADPH + H(+) [RHEA:24284]

Sub-pathway: L-methionine from L-homocysteine (MetE route)
Step 1 of 1: 5-methyltetrahydropteroyltriglutamate--homocysteine S-methyltransferase (EC 2.1.1.14). Genes: metE (OI69_07115, A0A7V8ILE7)
  5-methyltetrahydropteroyltri-L-glutamate + L-homocysteine = tetrahydropteroyltri-L-glutamate + L-methionine [RHEA:21196]

Sub-pathway: L-methionine from L-homocysteine (MetH route)
Step 1 of 1: methionine synthase (EC 2.1.1.13). Genes: metH (OI69_05435, A0A7V8L5S5)
  (6S)-5-methyl-5,6,7,8-tetrahydrofolate + L-homocysteine = (6S)-5,6,7,8-tetrahydrofolate + L-methionine [RHEA:11172]

Sub-pathway: O-succinyl-L-homoserine from L-homoserine
Step 1 of 1: homoserine O-succinyltransferase (EC 2.3.1.46). Genes: metAS (OI69_05460, A0A7V8IKL7)
  L-homoserine + succinyl-CoA = O-succinyl-L-homoserine + CoA [RHEA:22008]

Pathway: L-methionine biosynthesis via de novo pathway (amino-acid biosynthesis) in Pectobacterium fontis.
